Ligases: forming carbon-sulfur bonds (EC 6.2) in the metabolic network bigg_iLJ478 of Thermotoga maritima (strain ATCC 43589 / DSM 3109 / JCM 10099 / NBRC 100826 / MSB8)

- Succinyl-CoA synthetase (ADP-forming) (SUCOAS): succinyl-CoA + ADP + phosphate <=> CoA + ATP + succinate [cytoplasm]. EC 6.2.1.5
